Cobalamin (Cbl) metabolism

Organism: Danio rerio
Source: Reactome R-DRE-9759218; GO: cobalamin metabolic process (GO:0009235)

Inferred computationally, by protein orthology, from the curated human pathway; names of forms and residue numbers follow that pathway's proteins.

PMID: 33797888

Parent pathway: Cobalamin (Cbl, vitamin B12) transport and metabolism

Steps in order:

(1) MMACHC dealkylates RCbl
Reaction: RCbl + MMACHC + GSH -> R-GSH + H+ + MMACHC:cob(I)alamin
Location: cytosol
Catalysed by: MMACHC, transferase activity, transferring alkyl or aryl (other than methyl) groups (EC 2.5, 2.5.1)
Where:
  RCbl = R-cob(III)alamin
  GSH = glutathionate(1-)
  R-GSH = S-substituted glutathione(1-)
  MMACHC:cob(I)alamin = complex of MMACHC, B12s
  B12s = cob(I)alamin(1-)
PMID: 19801555, 21697092, 16311595, 19447654
Follows, from another pathway: ABCD4:LMBRD1 transports RCbl from lysosomal lumen to cytosol (in Transport of RCbl within the body)
Followed by: step 2

(2) 2 cob(I)alamin + H(+) + NAD(+) => 2 cob(II)alamin + NADH
Reaction: H+ + 2 MMACHC:cob(I)alamin + NAD -> NADH + 2 MMACHC:cob(II)alamin
Location: cytosol
Catalysed by: Protein, oxidoreductase activity (EC 1)
Where:
  MMACHC:cob(II)alamin = complex of MMACHC, B12r
  B12r = cob(II)alamin
PMID: 4390543, 33797888
Followed by: step 4

(3) MMACHC decyanates CNCbl
Reaction: 2 MMACHC + NADPH + 2 CNCbl + H+ -> NADP+ + 2 MMACHC:cob(II)alamin + 2 HCN
Location: cytosol
Catalysed by: MMACHC, cyanocobalamin reductase (cyanide-eliminating) (NADP+) activity (EC 1.16.1.6)
Where:
  CNCbl = cyanocob(III)alamin
  HCN = hydrogen cyanide
PMID: 18779575, 21697092, 20657474
Follows, from another pathway: ABCD4:LMBRD1 transports RCbl from lysosomal lumen to cytosol (in Transport of RCbl within the body)
Followed by: step 4

(4) MMACHC:cob(II)alamin binds MMADHC
Reaction: mmadhcb + MMACHC:cob(II)alamin -> MMACHC:MMADHC:cob(II)alamin
Location: cytosol
Catalysed by: mmadhcb, molecular carrier activity
Where:
  MMACHC:MMADHC:cob(II)alamin = complex of mmadhcb, MMACHC:cob(II)alamin
PMID: 21071249, 22832074, 23270877, 18385497, 33797888
Followed by: step 9, step 5

(5) cob(II)alamin is transferred from MMACHC:MMADHC:cob(II)alamin to MTRR:MTR
Reaction: MTRR:MTR + MMACHC:MMADHC:cob(II)alamin -> mmadhcb + MTRR:MTR:cob(II)alamin + MMACHC
Location: cytosol
Catalysed by: MTRR:MTR, molecular carrier activity (active unit: MTRR)
Where:
  MTRR:MTR = complex of MTR:Zn2+, MTRR:FMN:FAD
  MTR:Zn2+ = complex of Zn2+, MTR
  MTRR:FMN:FAD = complex of FAD(3-), MTRR, FMN
  MTRR:MTR:cob(II)alamin = complex of MTRR:MTR, B12r
PMID: 21071249, 22832074, 23270877, 17892308, 33797888, 19243433, 17477549
Followed by: step 6

(6) MTRR reduces cob(II)alamin to meCbl
Reaction: 2 MTRR:MTR:cob(II)alamin + 2 SAM + NADPH -> 2 MTRR:MTR:MeCbl + NADP+ + 2 SAH + H+
Location: cytosol
Catalysed by: MTRR:MTR:cob(II)alamin, [methionine synthase] reductase (NADPH) activity (active unit: MTRR:FMN:FAD) (EC 1.16.1.8)
Where:
  SAM = S-adenosyl-L-methionine zwitterion
  MTRR:MTR:MeCbl = complex of MTR:Zn2+:MeCbl, MTRR:FMN:FAD
  MTR:Zn2+:MeCbl = complex of MeCbl, Zn2+, MTR
  MeCbl = methylcobalamin
  SAH = S-adenosyl-L-homocysteine zwitterion
PMID: 12375236, 10484769, 17892308, 19243433, 10444342, 10978155, 17477549
Followed by: step 7

(7) Methionine is reformed
Reaction: MTRR:MTR:MeCbl + HCYS -> L-Met + MTRR:MTR:cob(I)alamin
Location: cytosol
Catalysed by: MTRR:MTR:MeCbl, methionine synthase activity (active unit: MTR) (EC 2.1.1.13)
Where:
  HCYS = L-homocysteine zwitterion
  L-Met = L-methionine zwitterion
  MTRR:MTR:cob(I)alamin = complex of MTR:Zn2+:cob(I)alamin, MTRR:FMN:FAD
  MTR:Zn2+:cob(I)alamin = complex of Zn2+, MTR, B12s
PMID: 8968737, 10978155
Follows, from another pathway: FPGS-2 transforms 5-methyl-THF to 5-methyl-THFPG (in Metabolism of folate and pterines); MTHFR dimer reduces 5,10-methylene-THFPG to 5-methyl-THFPG (in Metabolism of folate and pterines); AHCY:NAD+ tetramer hydrolyses AdoHcy (in Sulfur amino acid metabolism)
Followed by: step 8
Leads on, in another pathway, to: MAT1A multimers transfer Ado from ATP to L-Met (in Sulfur amino acid metabolism)

(8) MTR transfers CH3 group from 5-methyl-THF to cob(I)alamin
Reaction: MTRR:MTR:cob(I)alamin + 5-methyl-THF -> MTRR:MTR:MeCbl + THF
Location: cytosol
Catalysed by: MTRR:MTR:cob(I)alamin, methionine synthase activity (active unit: MTR) (EC 2.1.1.13)
Where:
  5-methyl-THF = (6S)-5-methyltetrahydrofolate(2-)
  THF = (6S)-5,6,7,8-tetrahydrofolate(2-)
PMID: 8968737

(9) MMADHC targets cytosolic cob(II)alamin for entry to mitochondria
Reaction: MMACHC:MMADHC:cob(II)alamin [cytosol] -> mmadhcb [cytosol] + MMACHC [cytosol] + B12r [mitochondrial matrix]
Catalysed by: MMACHC:MMADHC:cob(II)alamin [cytosol], molecular carrier activity (active unit: mmadhcb)
PMID: 18385497, 33797888, 22156578
Followed by: step 10

(10) MMAB adenosylates cob(I)alamin
Reaction: 2 ATP + FADH2 + 2 B12r -> 3 H+ + 2 AdoCbl + 2 PPP + FAD
Location: mitochondrial matrix
Catalysed by: 3xMMAB, corrinoid adenosyltransferase activity (active unit: MMAB) (EC 2.5.1.17)
Where:
  AdoCbl = cobamamide
  PPP = triphosphate ion
  3xMMAB = complex of 3 MMAB
PMID: 18251506, 30282455, 33797888, 12514191, 12438653, 15913339
Followed by: step 11

(11) MMAA:MUT binds AdoCbl
Reaction: AdoCbl + 2xMMAA:2xMUT -> 2xMMAA:2xMUT:AdoCbl
Location: mitochondrial matrix
Catalysed by: 2xMMAA:2xMUT, molecular carrier activity (active unit: MMAA)
Where:
  2xMMAA:2xMUT = complex of 2xMUT, 2xMMAA
  2xMUT = complex of 2 mmut
  2xMMAA = complex of 2 MMAA
  2xMMAA:2xMUT:AdoCbl = complex of AdoCbl, 2xMMAA:2xMUT
PMID: 16281286, 2567699, 15523652, 12438653
Leads on, in another pathway, to: MUT isomerises L-MM-CoA to SUCC-CoA (in Propionyl-CoA catabolism)

Participating genes (7): mmaa, mmab, mmachc, mmadhcb, mmut, mtr, mtrr